Organism: Nonomuraea longispora. Proteins placed by automatic annotation (unreviewed entries).

Sub-pathway: D-xylulose 5-phosphate from L-arabinose (bacterial route)
Step 1 of 3: L-arabinose isomerase (EC 5.3.1.4). Genes: araA (E1267_31000, A0A4R4MZK0)
  beta-L-arabinopyranose = L-ribulose [RHEA:14821]
Step 2 of 3: ribulokinase (EC 2.7.1.16). Genes: araB (E1267_31010, A0A4R4N1S3)
  L-ribulose + ATP = L-ribulose 5-phosphate + ADP + H(+) [RHEA:22072]

Pathway: L-arabinose degradation via L-ribulose (carbohydrate degradation) in Nonomuraea longispora.
